EMBL GEMs Seinonella peptonophila DSM 44666: Transport, extracellular
Organism: Seinonella peptonophila DSM 44666
29 reactions and 15 genes.
The model file names no subsystems; reactions are grouped by the subsystem or pathway that their identifiers have in BiGG, VMH, KEGG or MetaCyc, so a group may be only a fragment of its pathway.

1. 4 aminobutyrate reversible transport in via proton symport (ABUTt2r)
   4-Aminobutanoate [extracellular space] + H+ [extracellular space] <-> 4-Aminobutanoate [cytosol] + H+ [cytosol]

2. Acetaldehyde reversible transport (ACALDt)
   Acetaldehyde [extracellular space] <-> Acetaldehyde [cytosol]
   Genes: none (spontaneous)

3. L arganine reversible transport via proton symport (ARGt2r)
   L-Arginine [extracellular space] + H+ [extracellular space] -> L-Arginine [cytosol] + H+ [cytosol]
   Genes: WP_073155598.1

4. Butyrate transport via proton symport, reversible (BUTt2r)
   Butyrate (n-C4:0) [extracellular space] + H+ [extracellular space] <-> Butyrate (n-C4:0) [cytosol] + H+ [cytosol]

5. Benzoate transport (diffusion) (BZt)
   Benzoate [extracellular space] <-> Benzoate [cytosol]
   Genes: none (spontaneous)

6. Lysine/Cadaverine antiporter (CADVt)
   1,5-Diaminopentane [cytosol] + H+ [extracellular space] + L-Lysine [extracellular space] -> H+ [cytosol] + L-Lysine [cytosol] + 1,5-Diaminopentane [extracellular space]

7. Choline transport via proton symport (CHLt2)
   Choline [extracellular space] + H+ [extracellular space] <-> Choline [cytosol] + H+ [cytosol]

8. CO2 transporter via diffusion (CO2t)
   CO2 [extracellular space] <-> CO2 [cytosol]
   Genes: none (spontaneous)

9. Deoxycytidine transport in via proton symport (DCYTt2)
   Deoxycytidine [extracellular space] + H+ [extracellular space] -> Deoxycytidine [cytosol] + H+ [cytosol]
   Genes: WP_073155956.1

10. Deoxyribose transport via ABC system (DRIBabc)
   ATP [cytosol] + H2O [cytosol] + Deoxyribose [extracellular space] -> ADP [cytosol] + H+ [cytosol] + Phosphate [cytosol] + Deoxyribose [cytosol]

11. Ethanolamine transport via diffusion  extracellular (ETHAt)
   Ethanolamine [extracellular space] <-> Ethanolamine [cytosol]

12. Formate transport via diffusion (FORt)
   Formate [extracellular space] <-> Formate [cytosol]

13. D-glucose transport in via proton symport (GLCt2)
   D-Glucose [extracellular space] + H+ [extracellular space] -> D-Glucose [cytosol] + H+ [cytosol]
   Genes: WP_073150932.1

14. Glycerol transport via channel (GLYCt)
   Glycerol [cytosol] <-> Glycerol [extracellular space]
   Genes: WP_084731839.1

15. Guanine reversible transport via proton symport (GUAt2r)
   Guanine [extracellular space] + H+ [extracellular space] -> Guanine [cytosol] + H+ [cytosol]
   Genes: WP_073154858.1

16. H2O transport via diffusion (H2Ot)
   H2O [extracellular space] <-> H2O [cytosol]
   Genes: none (spontaneous)

17. H2St
   Hydrogen sulfide [extracellular space] <-> Hydrogen sulfide [cytosol]
   Genes: none (spontaneous)

18. Hypoxanthine reversible transport via proton symport (HXANt2r)
   H+ [extracellular space] + Hypoxanthine [extracellular space] -> H+ [cytosol] + Hypoxanthine [cytosol]
   Genes: WP_073154858.1

19. Potassium reversible transport  via proton symport (Kt2r)
   H+ [extracellular space] + Potassium [extracellular space] -> H+ [cytosol] + Potassium [cytosol]
   Genes: WP_073152370.1 or (WP_073152370.1 and WP_073154057.1)

20. Sodium proton antiporter  HNA is 11 (NAt3_1)
   Sodium [cytosol] + H+ [extracellular space] -> H+ [cytosol] + Sodium [extracellular space]
   Genes: WP_073154871.1 or WP_073155913.1

21. Ammonia reversible transport (NH4t)
   Ammonium [extracellular space] <-> Ammonium [cytosol]
   Genes: WP_073150692.1 (can also be spontaneous)

22. O2 transport  diffusion (O2t)
   O2 [extracellular space] <-> O2 [cytosol]
   Genes: none (spontaneous)

23. Phosphate reversible transport via symport (PIt2r)
   H+ [extracellular space] + Phosphate [extracellular space] <-> H+ [cytosol] + Phosphate [cytosol]
   Genes: WP_073154054.1

24. Pantothenate reversible transport via proton symport (PNTOt2)
   H+ [extracellular space] + (R)-Pantothenate [extracellular space] <-> H+ [cytosol] + (R)-Pantothenate [cytosol]
   Genes: WP_073155266.1

25. L proline reversible transport via proton symport (PROt2r)
   H+ [extracellular space] + L-Proline [extracellular space] <-> H+ [cytosol] + L-Proline [cytosol]
   Genes: WP_073150007.1 or WP_073155924.1

26. Na+/Proline-L symporter (PROt4)
   Sodium [extracellular space] + L-Proline [extracellular space] -> Sodium [cytosol] + L-Proline [cytosol]
   Genes: WP_073150007.1

27. Spermidine transport out via proton antiport (SPMDt3)
   Spermidine [cytosol] + H+ [extracellular space] -> H+ [cytosol] + Spermidine [extracellular space]
   Genes: WP_073154530.1

28. Thiamine transport in via proton symport (THMt2)
   H+ [extracellular space] + Thiamin [extracellular space] -> H+ [cytosol] + Thiamin [cytosol]

29. Uridine transport in via proton symport (URIt2)
   H+ [extracellular space] + Uridine [extracellular space] -> H+ [cytosol] + Uridine [cytosol]
   Genes: WP_073155956.1